Marinobacter salarius R9SW1
===========================

Carbohydrate-active enzymes of this genome, by CAZy family (locus or protein name [GenBank protein]).
Taxonomy ID: 1420917
Lineage: cellular organisms; Bacteria; Pseudomonadati; Pseudomonadota; Gammaproteobacteria; Pseudomonadales; Marinobacteraceae; Marinobacter
Glycoside Hydrolases (GH) in 13 proteins; GlycosylTransferases (GT) in 29 proteins; Polysaccharide Lyases (PL) in 1 proteins; Carbohydrate Esterases (CE) in 4 proteins; Carbohydrate-Binding Modules (CBM) in 5 proteins

GH13+CBM20
  AU15_04180 [AHI30859.1]
GH23
  AU15_05350 [AHI30981.1]
GH73
  AU15_06865 [AHI31157.1]
GH84
  AU15_02470 [AHI30650.1]
GH88
  AU15_05100 (fragment) [AHI33020.1]
  AU15_05105 (fragment) [AHI33021.1]
GH103
  AU15_08500 [AHI31357.1]
GH166+CE21
  AU15_09470 [AHI31470.1]
GH186
  AU15_15495 [AHI32155.1]
GHnc
  AU15_00040 [AHI30344.1]
  AU15_01030 [AHI30473.1]
  AU15_20250 [AHI32716.1]
  AU15_08505 [AHI31358.1]
GT2
  AU15_10980 [AHI31626.1]
  AU15_13670 [AHI31938.1]
  AU15_14405 [AHI32029.1]
  AU15_15320 [AHI32138.1]
  AU15_15355 [AHI32140.1]
  AU15_20890 [AHI32788.1]
  AU15_15290 [AHI33265.1]
  AU15_15285 [AHI33264.1]
  AU15_15345 [AHI33271.1]
GT4
  AU15_01185 [AHI30490.1]
  AU15_08110 [AHI31310.1]
  AU15_15105 [AHI32114.1]
  AU15_15370 [AHI32142.1]
  AU15_21120 [AHI32809.1]
  AU15_15365 [AHI33273.1]
GT9
  AU15_20840 [AHI32781.1]
GT19
  AU15_17045 [AHI32326.1]
GT25
  AU15_20860 [AHI32784.1]
GT28
  AU15_08300 (fragment) [AHI33111.1]
GT30
  AU15_21145 [AHI32812.1]
GT32
  AU15_20865 (fragment) [AHI33417.1]
GT51
  AU15_03840 [AHI30819.1]
  AU15_12625 [AHI31812.1]
GT81
  AU15_15095 [AHI32113.1]
GT83
  AU15_20885 [AHI32787.1]
GT119
  AU15_20465 [AHI32740.1]
  AU15_08495 [AHI31356.1]
GT121
  AU15_20900 [AHI33418.1]
  AU15_15330 [AHI32139.1]
PL5
  AU15_13725 [AHI33240.1]
CE4
  AU15_02915 [AHI30701.1]
  AU15_13910 [AHI31965.1]
CE11
  AU15_08330 (LpxC) [AHI31335.1]
CBM41
  AU15_18615 (fragment) [AHI33367.1]
CBM50
  AU15_04260 [AHI30867.1]
  AU15_00605 [AHI30412.1]
CBM57+CBM57+CBM57+CBM57
  AU15_15315 (fragment) [AHI33267.1]